Citrate cycle (TCA cycle) in unclassified Prevotella (metagenomic species pangenome msp_1732)
Subsystem of Gut microbiome atlas model msp_1732, a genome-scale metabolic model of unclassified Prevotella (metagenomic species pangenome msp_1732). It holds 8 reactions.
The model file names no subsystems; reactions are grouped by the subsystem or pathway that their identifiers have in BiGG, VMH, KEGG or MetaCyc, so a group may be only a fragment of its pathway.

1. Oxalosuccinate:NADP+ oxidoreductase (decarboxylating), EC 1.1.1.42
   H+ + Oxalosuccinate => CO2 + 2-Oxoglutarate  (cytosol)

2. 2-oxoglutarate:ferredoxin oxidoreductase (decarboxylating), EC 1.2.7.3
   CoA + 2-Oxoglutarate + 2 Oxidizedferredoxin => CO2 + 2 H+ + Succinyl-CoA + 2 Reducedferredoxin  (cytosol)

3. Pyruvate:carbon-dioxide ligase (ADP-forming), EC 6.4.1.1
   ATP + Pyruvate + H2CO3 <=> ADP + Phosphate + Oxaloacetate + H+  (cytosol)

4. Citrate oxaloacetate-lyase ((pro-3S)-CH2COO- -> acetyl-CoA), EC 2.3.3.1, 2.3.3.3, 4.1.3.7
   H2O + Acetyl-CoA + Oxaloacetate => CoA + H+ + Citrate  (cytosol)

5. citrate hydro-lyase, EC 4.2.1.3, 4.2.1.4
   Citrate <=> H2O + cis-Aconitate  (cytosol)

6. isocitrate hydro-lyase, EC 4.2.1.3
   Isocitrate <=> H2O + cis-Aconitate  (cytosol)

7. Isocitrate:NADP+ oxidoreductase (decarboxylating), EC 1.1.1.42
   NADPH + H+ + Oxalosuccinate => NADP + Isocitrate  (cytosol)

8. Succinate:ubiquinone oxidoreductase, EC 1.3.5.1
   Succinate + Q <=> Fumarate + QH2  (cytosol)